Organism: Pyrus bretschneideri
Source: PlantRegMap
Method: promoter motif matches that lie in conserved elements or pass the FunTFBS conservation filter

Targets with a motif in a conserved element (13):
Pbr000553.1, Pbr003247.1, Pbr006380.1, Pbr010799.1, Pbr020818.1, Pbr020896.1, Pbr024562.1, Pbr025956.1, Pbr026663.1, Pbr032937.1, Pbr035093.1, Pbr037421.1, Pbr037883.1

Regulon: Pbr001425.1 targets
